Organism: Danio rerio

Inferred computationally, by protein orthology, from the curated human pathway; names of forms and residue numbers follow that pathway's proteins.

Steps:

1. Cohesin binds PDS5 and WAPAL
PDS5 + Cohesin Complex + wapla → Cohesin:PDS5:WAPAL
Takes place in: nucleoplasm
Where:
  PDS5 = any of PDS5A, PDS5B
  Cohesin Complex = complex of stag1a, SMC1A, stag2b, SMC3, rad21b(1-631)
  Cohesin:PDS5:WAPAL = complex of PDS5, Cohesin Complex, wapla
References, PMID: 19696148, 17113138, 17112726

Members (8): pds5a, pds5b, rad21b, smc1a, smc3, stag1a, stag2b, wapla

These steps make up the pathway: Cohesin Loading onto Chromatin
Reactome R-DRE-2470946

Parent pathway: cell division

References, PMID: 20358602, 16604071, 22901742, 19696148, 17113138, 16682347, 15146185, 17273969, 17221863, 17112726